One subsystem of Gut microbiome atlas model msp_0310, a genome-scale metabolic model of Barnesiella sp. An22 (metagenomic species pangenome msp_0310): 4 reactions.
The model file names no subsystems; reactions are grouped by the subsystem or pathway that their identifiers have in BiGG, VMH, KEGG or MetaCyc, so a group may be only a fragment of its pathway.

1. Ammonia:(acceptor) oxidoreductase, EC 1.7.1.10, 1.7.99.1
   NADH + 2 H+ + Hydroxylamine -> H2O + NAD + NH3  (cytosol)

2. Nitrile aminohydrolase, EC 3.5.5.1, 3.5.5.2, 3.5.5.5, 3.5.5.7
   2 H2O + R-CN <-> NH3 + Carboxylic acid  (cytosol)

3. ATP:carbamate phosphotransferase, EC 2.7.2.2
   ADP + Carbamoylphosphate -> ATP + H+ + Carbamate  (cytosol)

4. ethylnitronate:oxygen 2-oxidoreductase (nitrite-forming), EC 1.13.12.16
   O2 + FMNH2 + Ethylnitronate -> H2O + FMN + Acetaldehyde + Nitrite  (cytosol)

Subsystem: Nitrogen metabolism